Escherichia coli CVM N16EC0879

Carbohydrate-active enzymes of this genome, by CAZy family (locus or protein name [GenBank protein]).
Taxonomy ID: 562
Lineage: cellular organisms; Bacteria; Pseudomonadati; Pseudomonadota; Gammaproteobacteria; Enterobacterales; Enterobacteriaceae; Escherichia
Glycoside Hydrolases (GH) in 48 proteins; GlycosylTransferases (GT) in 41 proteins; Carbohydrate Esterases (CE) in 6 proteins; Carbohydrate-Binding Modules (CBM) in 8 proteins

GH1 (4): F1L21_04765 [QEP73928.1]; F1L21_24075 [QEP77358.1]; F1L21_11515 [QEP75125.1]; F1L21_05760 [QEP74106.1]
GH2 (3): F1L21_17870 [QEP76268.1]; F1L21_11230 (UidA) [QEP75074.1]; F1L21_03290 (EbgA) [QEP73678.1]
GH3 (2): F1L21_13785 (NagZ) [QEP75524.1]; F1L21_08420 (BglX) [QEP74584.1]
GH4 (3): F1L21_21680 (MelA) [QEP76936.1]; F1L21_10625 [QEP74961.1]; F1L21_00105 (fragment) [QEP73086.1]
GH8 (1): F1L21_01035 (BcsZ) [QEP73255.1]
GH13 (4): F1L21_12520 [QEP75298.1]; F1L21_20775 (TreC) [QEP76775.1]; F1L21_09630 (AmyA) [QEP74783.1]; F1L21_00815 (MalS) [QEP73217.1]
GH23 (4): F1L21_13155 (EmtA) [QEP75409.1]; F1L21_19670 (SltY) [QEP76592.1]; F1L21_06425 (MltF) [QEP74218.1]; F1L21_04395 (MltC) [QEP77405.1]
GH23+CBM50+CBM50 (1): F1L21_18545 (MltD) [QEP76385.1]
GH24 (2): F1L21_22155 [QEP77022.1]; F1L21_16775 [QEP76070.1]
GH25 (1): F1L21_08570 [QEP74610.1]
GH31 (2): F1L21_23235 (YihQ) [QEP77212.1]; F1L21_00250 (YicI) [QEP73111.1]
GH32 (1): F1L21_07390 [QEP74391.1]
GH37 (2): F1L21_13135 [QEP75405.1]; F1L21_01095 (TreF) [QEP73267.1]
GH38 (1): F1L21_15730 (MngB) [QEP75881.1]
GH63 (1): F1L21_03270 [QEP73674.1]
GH65 (1): F1L21_12485 (YcjT) [QEP75291.1]
GH73 (1): F1L21_13910 (FlgJ) [QEP75549.1]
GH77 (1): F1L21_01630 (MalQ) [QEP73366.1]
GH102 (1): F1L21_05280 (MltA) [QEP74015.1]
GH103 (1): F1L21_05835 (MltB) [QEP74121.1]
GH104 (1): F1L21_13495 [QEP75471.1]
GH186 (2): F1L21_14070 (MdoG) [QEP75581.1]; F1L21_12120 [QEP75224.1]
GHnc (4): F1L21_24305 [QEP77594.1]; F1L21_05060 [QEP73979.1]; F1L21_00820 [QEP73218.1]; F1L21_13835 (YceG) [QEP75534.1]
GT2 (10): F1L21_20225 (fragment) [QEP76691.1]; F1L21_14065 (MdoH) [QEP75580.1]; F1L21_14185 (PgaC) [QEP75601.1]; F1L21_08810 [QEP74652.1]; F1L21_17790 [QEP76254.1]; F1L21_07855 (ArnC) [QEP74482.1]; F1L21_20220 (fragment) [QEP76690.1]; F1L21_00500 [QEP73159.1]; F1L21_00535 (WaaH) [QEP73166.1]; F1L21_01025 (BcsA) [QEP73253.1]
GT4 (5): F1L21_08900 [QEP74669.1]; F1L21_08790 [QEP74648.1]; F1L21_08830 [QEP74656.1]; F1L21_08905 [QEP74670.1]; F1L21_00470 [QEP73153.1]
GT4+GT4+GT4 (1): F1L21_08895 [QEP74668.1]
GT5 (1): F1L21_01555 (GlgA) [QEP73352.1]
GT8 (3): F1L21_00485 [QEP73156.1]; F1L21_00495 [QEP73158.1]; F1L21_00480 (WaaO) [QEP73155.1]
GT9 (3): F1L21_00515 (RfaF) [QEP73162.1]; F1L21_00510 (RfaC) [QEP73161.1]; F1L21_00465 (RfaQ) [QEP73152.1]
GT19 (1): F1L21_18710 (LpxB) [QEP76411.1]
GT20 (1): F1L21_09825 (OtsA) [QEP74814.1]
GT26 (1): F1L21_23680 (RffM) [QEP77287.1]
GT28 (1): F1L21_19165 (MurG) [QEP76499.1]
GT30 (1): F1L21_00460 [QEP73151.1]
GT35 (2): F1L21_01560 [QEP73353.1]; F1L21_01625 (MalP) [QEP73365.1]
GT51 (4): F1L21_01740 (MrcA) [QEP73388.1]; F1L21_06620 (PbpC) [QEP74255.1]; F1L21_02600 (MtgA) [QEP73547.1]; F1L21_18870 (MrcB) [QEP76442.1]
GT56 (1): F1L21_23690 (RffT) [QEP77289.1]
GT83 (1): F1L21_07840 (ArnT) [QEP74479.1]
GT119 (2): F1L21_16210 (MrdB) [QEP75961.1]; F1L21_19170 (FtsW) [QEP76500.1]
GT120 (1): F1L21_23685 (WzyE) [QEP77288.1]
GT121 (1): F1L21_00505 [QEP73160.1]
GTnc (1): F1L21_16585 (NrfB) [QEP76032.1]
CE4+GH153 (1): F1L21_14180 (PgaB) [QEP75600.1]
CE8 (1): F1L21_15505 [QEP75848.1]
CE9 (2): F1L21_16010 (NagA) [QEP75930.1]; F1L21_02980 (NagA) [QEP73619.1]
CE11 (1): F1L21_19135 (LpxC) [QEP76493.1]
CEnc (1): F1L21_20105 [QEP76668.1]
CBM34+GH13 (1): F1L21_17605 (MalZ) [QEP76222.1]
CBM48+GH13 (2): F1L21_01540 (GlgB) [QEP73349.1]; F1L21_01545 (GlgX) [QEP73350.1]
CBM50 (4): F1L21_05605 (NlpD) [QEP74076.1]; F1L21_04950 [QEP73964.1]; F1L21_10040 (MepM) [QEP74853.1]; F1L21_06010 (KbP) [QEP74151.1]